Gluconeogenesis in Jatrophihabitans telluris N237

Genome GCF_023516435.1 (Actinomycetota); 3 of 6 orthologous groups present.

- PpsA, Phosphoenolpyruvate synthase/pyruvate phosphate dikinase (COG0574; EC 2.7.9.1;EC 2.7.9.2): M6D93_RS14370 (WP_249770037.1, 901 aa)
- PckG, Phosphoenolpyruvate carboxykinase, GTP-dependent (COG1274; EC 4.1.1.32): M6D93_RS19075 (WP_249771782.1, 607 aa)
- SuhB, Archaeal fructose-1,6-bisphosphatase (COG0483; EC 3.1.3.11): M6D93_RS02595 (WP_249772742.1, 266 aa), M6D93_RS07275 (WP_249773692.1, 278 aa), M6D93_RS10320 (WP_249769063.1, 284 aa)
Not found in this genome: PckA (COG1866), Fbp (COG0158), FbpC (COG3855)
